CDP-diacylglycerol biosynthesis in Epilithonimonas hispanica

Class: Phospholipid metabolism. Proteins placed by automatic annotation (unreviewed entries).

Sub-pathway: CDP-diacylglycerol from sn-glycerol 3-phosphate
Step 3 of 3: phosphatidate cytidylyltransferase (EC 2.7.7.41). Genes: DRF58_04675 (A0A3D9D1T9)
  a 1,2-diacyl-sn-glycero-3-phosphate + CTP + H(+) = a CDP-1,2-diacyl-sn-glycerol + diphosphate [RHEA:16229]
